A KEGG organism pathway
Organism: Haliotis rubra (blacklip abalone) (Eukaryotes > Animals > other Protostomes > Mollusks)
The steps and any description are KEGG's general ones. This genome's genes are matched to them by orthology.

## Reaction sequence 1
1) Propanoyl-CoA => (S)-Methylmalonyl-CoA. ATP + Propanoyl-CoA + HCO3- <=> ADP + Orthophosphate + (S)-Methylmalonyl-CoA (R01859, EC 6.4.1.3). Catalysed by propionyl-CoA carboxylase alpha subunit: 124273260; propionyl-CoA carboxylase beta subunit: 124262142.
2) (S)-Methylmalonyl-CoA => (R)-Methylmalonyl-CoA. (R)-Methylmalonyl-CoA <=> (S)-Methylmalonyl-CoA (R02765, EC 5.1.99.1). Catalysed by methylmalonyl-CoA/ethylmalonyl-CoA epimerase: 124253380.
3) (R)-Methylmalonyl-CoA <=> Succinyl-CoA (R00833, EC 5.4.99.2). Catalysed by methylmalonyl-CoA mutase: 124283386.

## Reaction sequence 2 (genes listed for only part of it)
1) D-Ribulose 1,5-bisphosphate => 2-Phosphoglycolate + 3-Phospho-D-glycerate. Reaction R03140. No gene is listed for this step.
2) 2-Phosphoglycolate => Glycolate. 2-Phosphoglycolate + H2O <=> Glycolate + Orthophosphate (R01334, EC 3.1.3.18). Catalysed by phosphoglycolate phosphatase: 124282772, 124284305, 124284306.
3) Glycolate + Oxygen <=> Glyoxylate + Hydrogen peroxide (R00475, EC 1.1.3.15). Catalysed by (S)-2-hydroxy-acid oxidase: 124283655, 124283657, 124283667, 124283669.
4) Hydrogen peroxide => Oxygen. 2 Hydrogen peroxide <=> Oxygen + 2 H2O (R00009, EC 1.11.1.6). Catalysed by catalase: 124254553, 124261188.
5) From the product of step 3: Glyoxylate + L-Glutamate => 2-Oxoglutarate + Glycine. Glycine + 2-Oxoglutarate <=> Glyoxylate + L-Glutamate (R00372, EC 2.6.1.44). Catalysed by alanine-glyoxylate transaminase / serine-glyoxylate transaminase / serine-pyruvate transaminase: 124267802.
  Alternative to step 5: Glyoxylate => Glycine. L-Alanine + Glyoxylate <=> Pyruvate + Glycine (R00369, EC 2.6.1.44). Catalysed by alanine-glyoxylate transaminase / serine-glyoxylate transaminase / serine-pyruvate transaminase: 124267802.
6) Glycine => L-Serine. 5,10-Methylenetetrahydrofolate + Glycine + H2O <=> Tetrahydrofolate + L-Serine (R00945, EC 2.1.2.1). Catalysed by glycine hydroxymethyltransferase: 124281429, 124284702.
7) L-Serine + Glyoxylate <=> Hydroxypyruvate + Glycine (R00588, EC 2.6.1.45). Catalysed by alanine-glyoxylate transaminase / serine-glyoxylate transaminase / serine-pyruvate transaminase: 124267802.
8) Hydroxypyruvate => D-Glycerate. D-Glycerate + NAD+ <=> Hydroxypyruvate + NADH + H+ (R01388, EC 1.1.1.81). Catalysed by glyoxylate/hydroxypyruvate reductase: 124271350, 124271352, 124283104, 124271877, 124284910. Alternatively: D-Glycerate + NADP+ <=> Hydroxypyruvate + NADPH + H+ (R01392, EC 1.1.1.79, 1.1.1.81). Catalysed by glyoxylate/hydroxypyruvate reductase: 124271350, 124271352, 124283104, 124271877, 124284910.
9) D-Glycerate => 3-Phospho-D-glycerate. Reaction R01514. No gene is listed for this step.
10) From the product of step 7: Glycine => Ammonia. Glycine + Tetrahydrofolate + NAD+ <=> 5,10-Methylenetetrahydrofolate + Ammonia + CO2 + NADH + H+ (R01221, EC 1.4.1.27). Catalysed by glycine cleavage system P protein (glycine dehydrogenase): 124260092; dihydrolipoyl dehydrogenase: 124254673; glycine cleavage system T protein (aminomethyltransferase): 124274708; glycine cleavage system H protein: 124254232.

## Reaction sequence 3 (genes listed for only part of it)
1) Acetyl-CoA + Oxaloacetate <=> Citrate. Citrate + CoA <=> Acetyl-CoA + H2O + Oxaloacetate (R00351, EC 2.3.3.1). Catalysed by citrate synthase: 124260558.
2) Citrate <=> cis-Aconitate. Citrate <=> cis-Aconitate + H2O (R01325, EC 4.2.1.3). Catalysed by aconitate hydratase: 124265373, 124281067.
3) cis-Aconitate <=> Isocitrate. Isocitrate <=> cis-Aconitate + H2O (R01900, EC 4.2.1.3). Catalysed by aconitate hydratase: 124265373, 124281067.
4) Isocitrate => Glyoxylate. Reaction R00479. No gene is listed for this step.
5) Acetyl-CoA + Glyoxylate => (S)-Malate. Reaction R00472 or R00473 then R10612. No gene is listed for this step.
6) (S)-Malate <=> Oxaloacetate. (S)-Malate + NAD+ <=> Oxaloacetate + NADH + H+ (R00342, EC 1.1.1.37). Catalysed by malate dehydrogenase: 124275753, 124276130; malate dehydrogenase: 124280863.

## Further reactions
  Acetyl-CoA => Acetoacetyl-CoA. 2 Acetyl-CoA <=> CoA + Acetoacetyl-CoA (R00238, EC 2.3.1.9). Catalysed by acetyl-CoA C-acetyltransferase: 124263367, 124260161.
  (2S)-Ethylmalonyl-CoA <=> (2R)-Ethylmalonyl-CoA (R09979, EC 5.1.99.1). Catalysed by methylmalonyl-CoA/ethylmalonyl-CoA epimerase: 124253380.
  Glycolate <=> Glyoxylate. Glycolate + NADP+ <=> Glyoxylate + NADPH + H+ (R00465, EC 1.1.1.79). Catalysed by glyoxylate/hydroxypyruvate reductase: 124271350, 124271352, 124283104, 124271877, 124284910.
  L-Glutamate => L-Glutamine. ATP + L-Glutamate + Ammonia <=> ADP + Orthophosphate + L-Glutamine (R00253, EC 6.3.1.2). Catalysed by glutamine synthetase: 124264490, 124265537, 124265538.
  Hydroxypyruvate <=> 2-Hydroxy-3-oxopropanoate (R01394, EC 5.3.1.22). Catalysed by hydroxypyruvate isomerase: 124270298.
  D-Glycerate => 2-Phospho-D-glycerate. D-Glycerate + ATP <=> 2-Phospho-D-glycerate + ADP (R08572, EC 2.7.1.165). Catalysed by glycerate 2-kinase: 124262157.
  Acetate => Acetyl-CoA. ATP + Acetate + CoA <=> AMP + Diphosphate + Acetyl-CoA (R00235, EC 6.2.1.1). Catalysed by acetyl-CoA synthetase: 124275494, 124255251, 124283928.
  4-Hydroxy-2-oxoglutarate <=> Pyruvate + Glyoxylate (R00470, EC 4.1.3.16). Catalysed by 4-hydroxy-2-oxoglutarate aldolase: 124264316.
  N-Formylderivatives => Formate. L-Formylkynurenine + H2O <=> Formate + L-Kynurenine (R01959, EC 3.5.1.9). Catalysed by arylformamidase: 124257937, 124257953.

The pathway described above: Glyoxylate and dicarboxylate metabolism - Haliotis rubra (blacklip abalone)
KEGG pathway hrj00630
Class: Metabolism > Carbohydrate metabolism

## Modules complete in this genome
  Propanoyl-CoA metabolism, propanoyl-CoA => succinyl-CoA (M00741)
  Glycine cleavage system (M00621)
